CTP biosynthesis via salvage pathway in Fusarium sporotrichioides

Class: Pyrimidine metabolism. Proteins placed by automatic annotation (unreviewed entries).

Sub-pathway: CTP from cytidine
Step 1 of 3: uridine/cytidine kinase (EC 2.7.1.48). Genes: FSPOR_9883 (A0A395RN48)
  cytidine + ATP = CMP + ADP + H(+) [RHEA:24674]
  uridine + ATP = UMP + ADP + H(+) [RHEA:16825]
